Protein biosynthesis > translation initiation > mRNA loading > eIF4F mRNA unwinding complex > component eIF4G
Musa acuminata, MapMan bin assignment (PLAZA 5.0)

Identifier: 17.4.2.3.2
Parent bin: Protein biosynthesis > translation initiation > mRNA loading > eIF4F mRNA unwinding complex

Genes assigned to this bin (5):
Ma11_g00200, Ma11_g16290, Ma11_g21440, Ma08_g15430, Ma02_g20120
